Pathway: Valine, leucine and isoleucine biosynthesis - Halosimplex litoreum
KEGG pathway hlt00290
Organism: Halosimplex litoreum (Prokaryotes > Archaea > Methanobacteriota > Halosimplex)
Genes are placed on KEGG's reference pathway by orthology. The organism may not use every step.
Class: Metabolism > Amino acid metabolism

## Valine/isoleucine biosynthesis, pyruvate => valine / 2-oxobutanoate => isoleucine (module M00019, complete in this genome)
Step 1: Pyruvate => (S)-2-Acetolactate. (S)-2-Acetolactate + CO2 <=> 2 Pyruvate (R00226, EC 2.2.1.6). Catalysed by acetolactate synthase I/II/III large subunit: ilvB (I7X12_00200); acetolactate synthase I/III small subunit: ilvN (I7X12_00195).
Step 2: (S)-2-Acetolactate <=> 3-Hydroxy-3-methyl-2-oxobutanoic acid (R05071, EC 1.1.1.86). Catalysed by ketol-acid reductoisomerase: ilvC (I7X12_00190).
Step 3: 3-Hydroxy-3-methyl-2-oxobutanoic acid <=> (R)-2,3-Dihydroxy-3-methylbutanoate. (R)-2,3-Dihydroxy-3-methylbutanoate + NADP+ <=> 3-Hydroxy-3-methyl-2-oxobutanoic acid + NADPH + H+ (R04440, EC 1.1.1.86). Catalysed by ketol-acid reductoisomerase: ilvC.
Alternative to steps 2-3: (S)-2-Acetolactate => (R)-2,3-Dihydroxy-3-methylbutanoate. (R)-2,3-Dihydroxy-3-methylbutanoate + NADP+ <=> (S)-2-Acetolactate + NADPH + H+ (R04439, EC 1.1.1.86). Catalysed by ketol-acid reductoisomerase: ilvC.
Step 4: (R)-2,3-Dihydroxy-3-methylbutanoate => 3-Methyl-2-oxobutanoic acid. (R)-2,3-Dihydroxy-3-methylbutanoate <=> 3-Methyl-2-oxobutanoic acid + H2O (R04441, EC 4.2.1.9). Catalysed by dihydroxy-acid dehydratase: ilvD (I7X12_09565).
Step 5: 3-Methyl-2-oxobutanoic acid => L-Valine. L-Valine + 2-Oxoglutarate <=> 3-Methyl-2-oxobutanoic acid + L-Glutamate (R01214, EC 2.6.1.42). Catalysed by branched-chain amino acid aminotransferase: I7X12_10785, I7X12_11760.
Step 6: New starting compound: 2-Oxobutanoate => (S)-2-Aceto-2-hydroxybutanoate. Pyruvate + 2-Oxobutanoate <=> (S)-2-Aceto-2-hydroxybutanoate + CO2 (R08648, EC 2.2.1.6). Catalysed by acetolactate synthase I/II/III large subunit: ilvB; acetolactate synthase I/III small subunit: ilvN.
Step 7: (S)-2-Aceto-2-hydroxybutanoate <=> (R)-3-Hydroxy-3-methyl-2-oxopentanoate (R05069, EC 1.1.1.86). Catalysed by ketol-acid reductoisomerase: ilvC.
Step 8: (R)-3-Hydroxy-3-methyl-2-oxopentanoate <=> (R)-2,3-Dihydroxy-3-methylpentanoate. (R)-2,3-Dihydroxy-3-methylpentanoate + NADP+ <=> (R)-3-Hydroxy-3-methyl-2-oxopentanoate + NADPH + H+ (R05068, EC 1.1.1.86). Catalysed by ketol-acid reductoisomerase: ilvC.
Step 9: (R)-2,3-Dihydroxy-3-methylpentanoate => (S)-3-Methyl-2-oxopentanoic acid. (R)-2,3-Dihydroxy-3-methylpentanoate <=> (S)-3-Methyl-2-oxopentanoic acid + H2O (R05070, EC 4.2.1.9). Catalysed by dihydroxy-acid dehydratase: ilvD.
Step 10: (S)-3-Methyl-2-oxopentanoic acid => L-Isoleucine. L-Isoleucine + 2-Oxoglutarate <=> (S)-3-Methyl-2-oxopentanoic acid + L-Glutamate (R02199, EC 2.6.1.42). Catalysed by branched-chain amino acid aminotransferase: I7X12_10785, I7X12_11760.

## Isoleucine biosynthesis, pyruvate => 2-oxobutanoate (module M00535, complete in this genome)
Step 1: Pyruvate => (R)-2-Methylmalate. Acetyl-CoA + Pyruvate + H2O <=> (R)-2-Methylmalate + CoA (R07399, EC 2.3.3.21). Catalysed by (R)-citramalate synthase: I7X12_05525.
Step 2: (R)-2-Methylmalate => 2-Methylmaleate. (R)-2-Methylmalate <=> 2-Methylmaleate + H2O (R03896, EC 4.2.1.35). Catalysed by 3-isopropylmalate/(R)-2-methylmalate dehydratase large subunit: leuC (I7X12_00180); 3-isopropylmalate/(R)-2-methylmalate dehydratase small subunit: leuD (I7X12_00175).
Step 3: 2-Methylmaleate => D-erythro-3-Methylmalate. 2-Methylmaleate + H2O <=> D-erythro-3-Methylmalate (R03898, EC 4.2.1.35). Catalysed by 3-isopropylmalate/(R)-2-methylmalate dehydratase large subunit: leuC; 3-isopropylmalate/(R)-2-methylmalate dehydratase small subunit: leuD.
Step 4: D-erythro-3-Methylmalate => 2-Oxobutanoate. 2-Oxobutanoate + CO2 + NADH + H+ <=> D-erythro-3-Methylmalate + NAD+ (R00994, EC 1.1.1.85). Catalysed by 3-isopropylmalate dehydrogenase: I7X12_00160.

## Leucine biosynthesis, 2-oxoisovalerate => 2-oxoisocaproate (module M00432, complete in this genome)
Step 1: 3-Methyl-2-oxobutanoic acid + Acetyl-CoA => alpha-Isopropylmalate. alpha-Isopropylmalate + CoA <=> Acetyl-CoA + 3-Methyl-2-oxobutanoic acid + H2O (R01213, EC 2.3.3.13). Catalysed by 2-isopropylmalate synthase: I7X12_00205.
Step 2: alpha-Isopropylmalate <=> (2R,3S)-3-Isopropylmalate. alpha-Isopropylmalate <=> 2-Isopropylmaleate + H2O (R03968, EC 4.2.1.33). Catalysed by 3-isopropylmalate/(R)-2-methylmalate dehydratase large subunit: leuC; 3-isopropylmalate/(R)-2-methylmalate dehydratase small subunit: leuD. Then: (2R,3S)-3-Isopropylmalate <=> 2-Isopropylmaleate + H2O (R04001, EC 4.2.1.33). Catalysed by 3-isopropylmalate/(R)-2-methylmalate dehydratase large subunit: leuC; 3-isopropylmalate/(R)-2-methylmalate dehydratase small subunit: leuD.
Step 3: (2R,3S)-3-Isopropylmalate => 4-Methyl-2-oxopentanoate. (2R,3S)-3-Isopropylmalate + NAD+ <=> (2S)-2-Isopropyl-3-oxosuccinate + NADH + H+ (R04426, EC 1.1.1.85). Catalysed by 3-isopropylmalate dehydrogenase: I7X12_00160. Then: 4-Methyl-2-oxopentanoate + CO2 <=> (2S)-2-Isopropyl-3-oxosuccinate (R01652). Non-enzymatic.

## Further reactions
L-Threonine => 2-Oxobutanoate. L-Threonine <=> 2-Oxobutanoate + Ammonia (R00996, EC 4.3.1.19). Catalysed by threonine dehydratase: I7X12_10125.
L-Leucine <=> 4-Methyl-2-oxopentanoate. L-Leucine + 2-Oxoglutarate <=> 4-Methyl-2-oxopentanoate + L-Glutamate (R01090, EC 2.6.1.42). Catalysed by branched-chain amino acid aminotransferase: I7X12_10785, I7X12_11760.

## Modules complete in this genome
Valine/isoleucine biosynthesis, pyruvate => valine / 2-oxobutanoate => isoleucine (M00019)
Isoleucine biosynthesis, pyruvate => 2-oxobutanoate (M00535)
Isoleucine biosynthesis, threonine => 2-oxobutanoate => isoleucine (M00570)
Leucine biosynthesis, 2-oxoisovalerate => 2-oxoisocaproate (M00432)
